Organism: Durio zibethinus
Source: MapMan bin assignment (PLAZA 5.0)

Scaffold complex (4):
Duzib128G1182, Duzib192G0236, Duzib205G1867, Duzib211G0221

Transfer complex (6):
Duzib248G0114, Duzib205G0335, Duzib170G1116, Duzib213G0668, Duzib251G0485, Duzib150G0889

MapMan bin: Coenzyme metabolism > iron-sulfur cluster assembly machinery > plastidial SUF system > assembly phase
Identifier: 7.11.1.1
Parent bin: Coenzyme metabolism > iron-sulfur cluster assembly machinery > plastidial SUF system
Child terms with annotated genes: Coenzyme metabolism > iron-sulfur cluster assembly machinery > plastidial SUF system > assembly phase > SUF-BCD scaffold complex (4); Coenzyme metabolism > iron-sulfur cluster assembly machinery > plastidial SUF system > assembly phase > SUF-SE sulfur transfer complex (6)
